A KEGG organism pathway
Organism: Paracoccus liaowanqingii (Prokaryotes > Bacteria > Alphaproteobacteria > Paracoccus)
The steps and any description are KEGG's general ones. This genome's genes are matched to them by orthology.
Only part of this genome's gene assignments is listed here.

## Reactions
- 1-Hydroxymethylnaphthalene => 1-Naphthaldehyde. 1-Hydroxymethylnaphthalene + NAD+ <=> 1-Naphthaldehyde + NADH + H+ (R06917, EC 1.1.1.1). Catalysed by S-(hydroxymethyl)glutathione dehydrogenase / alcohol dehydrogenase: E4191_14880.
- (2-Naphthyl)methanol => 2-Naphthaldehyde. (2-Naphthyl)methanol + NAD+ <=> 2-Naphthaldehyde + NADH + H+ (R06927, EC 1.1.1.1). Catalysed by S-(hydroxymethyl)glutathione dehydrogenase / alcohol dehydrogenase: E4191_14880.

The pathway described above: Naphthalene degradation - Paracoccus liaowanqingii
KEGG pathway plia00626
Class: Metabolism > Xenobiotics biodegradation and metabolism
